Organism: Hydrocarboniphaga effusa AP103. Proteins placed by automatic annotation (unreviewed entries).

Sub-pathway: L-glutamate from L-proline
Step 2 of 2: L-glutamate gamma-semialdehyde dehydrogenase (EC 1.2.1.88); proline dehydrogenase (EC 1.5.5.2). Genes: WQQ_00290 (I7ZDV9)
  L-glutamate 5-semialdehyde + NAD(+) + H2O = L-glutamate + NADH + 2 H(+) [RHEA:30235]
  L-proline + a quinone = (S)-1-pyrroline-5-carboxylate + a quinol + H(+) [RHEA:23784]

Pathway: L-proline degradation into L-glutamate (amino-acid degradation) in Hydrocarboniphaga effusa AP103.
